Clusters of the STRING functional association network
Organism: Bacteroides thetaiotaomicron VPI-5482
Each line gives the genes, then the name.

BT_0889, BT_1363, dnaX, BT_2230, BT_3820 -> DNA-directed DNA polymerase activity
BT_0709, BT_0710, BT_0947, BT_0948, BT_1095, BT_1096, BT_1116, BT_1117, BT_1118, BT_1119, BT_1124, BT_1125, BT_1126, BT_1127, BT_1135, BT_1247, BT_1574, BT_1850, BT_1932, BT_1987, BT_2116, BT_2255, BT_2369, BT_2465, BT_2645, BT_2646, BT_2647, BT_2648, BT_2649, BT_3020, BT_3030, BT_3557, BT_4159 -> Mostly uncharacterized, incl. Enterobacterial common antigen metabolic process, and Transposase domain (DUF772)
BT_1095, BT_1096, BT_1116, BT_1117, BT_1118, BT_1119, BT_1124, BT_1125, BT_1126, BT_1127, BT_1135, BT_1247, BT_1574, BT_1850, BT_2255, BT_2369, BT_2465, BT_3020, BT_3030, BT_4159 -> Mostly uncharacterized, incl. Enterobacterial common antigen metabolic process, and Sulfate reduction
BT_1095, BT_1096, BT_1116, BT_1117, BT_1118, BT_1119, BT_1124, BT_1125, BT_1126, BT_1127, BT_1135, BT_1247, BT_1574, BT_2465, BT_3020 -> Mostly uncharacterized, incl. Sulfate reduction, and Bacterial mobilisation
BT_1095, BT_1096, BT_1117, BT_1118, BT_1119, BT_1135, BT_1247, BT_1574, BT_2465, BT_3020 -> Mixed, incl. Sulfate reduction, and Cyclic nucleotide-binding domain
BT_1117, BT_1118, BT_1119, BT_1135, BT_1247 -> Mixed, incl. Cyclic nucleotide-binding domain, and UDP-N-acetylglucosamine biosynthetic process
BT_1850, BT_2255, BT_2369, BT_3030, BT_4159 -> Enterobacterial common antigen metabolic process, and Calcineurin-like phosphoesterase, N-terminal
BT_0947, BT_0948, BT_1932, BT_1987, BT_2116, BT_2645, BT_2646, BT_2647, BT_2648, BT_2649, BT_3557 -> Mixed, incl. Transposase domain (DUF772), and Protein of unknown function DUF3871
BT_2645, BT_2646, BT_2647, BT_2648, BT_2649 -> Mixed, incl. ThiF/MoeB/HesA family
BT_1573, BT_2567, BT_2568, BT_2572, BT_2573 -> Mixed, incl. Potassium channel activity, and DcaP outer membrane protein
BT_0035, BT_0036, BT_0066, BT_0131, BT_0375, BT_0462, BT_0595, BT_1138, BT_1451, BT_1452, BT_1485, BT_1503, BT_1509, BT_1513, BT_1657, BT_1726, BT_1793, BT_1827, BT_1960, BT_1962, BT_2267, BT_2277, BT_2321, BT_2322, BT_2335, BT_2360, BT_2361, BT_2445, BT_2469, BT_2472, BT_2484, BT_2488, BT_2575, BT_2576, BT_2654, BT_2659, BT_2660, BT_2861, BT_2890, BT_2990, BT_3901a, BT_4009, BT_4023, BT_4233, BT_4234, BT_4479, BT_4504, BT_4509, BT_4739 -> DNA breaking-rejoining enzyme, catalytic core, and OmpA-like domain superfamily
BT_0035, BT_0036, BT_0066, BT_0131, BT_0375, BT_0462, BT_0595, BT_1138, BT_1451, BT_1452, BT_1485, BT_1503, BT_1509, BT_1513, BT_1657, BT_1726, BT_1793, BT_1827, BT_1960, BT_1962, BT_2267, BT_2277, BT_2321, BT_2322, BT_2335, BT_2445, BT_2469, BT_2472, BT_2484, BT_2488, BT_2654, BT_2659, BT_2660, BT_2861, BT_2890, BT_2990, BT_4009, BT_4023, BT_4233, BT_4234, BT_4479, BT_4504, BT_4739 -> DNA breaking-rejoining enzyme, catalytic core, and Domain of unknown function DUF3868
BT_0066, BT_0375, BT_0462, BT_0595, BT_1138, BT_1451, BT_1452, BT_1485, BT_1503, BT_1509, BT_1513, BT_1657, BT_1726, BT_1827, BT_1960, BT_1962, BT_2267, BT_2277, BT_2321, BT_2322, BT_2335, BT_2445, BT_2469, BT_2484, BT_2488, BT_2654, BT_2659, BT_2660, BT_2861, BT_2890, BT_2990, BT_4009, BT_4023, BT_4233, BT_4234, BT_4479, BT_4739 -> DNA breaking-rejoining enzyme, catalytic core, and Domain of unknown function DUF3868
BT_0375, BT_0595, BT_1138, BT_1503, BT_1509, BT_1513, BT_1657, BT_1726, BT_1827, BT_1960, BT_1962, BT_2267, BT_2277, BT_2321, BT_2322, BT_2335, BT_2445, BT_2469, BT_2484, BT_2488, BT_2890, BT_2990, BT_4009, BT_4023, BT_4479, BT_4739 -> DNA breaking-rejoining enzyme, catalytic core
BT_0375, BT_0595, BT_1138, BT_1503, BT_1509, BT_1513, BT_1657, BT_1726, BT_1827, BT_1960, BT_2267, BT_2277, BT_2335, BT_2469, BT_2488, BT_2890, BT_2990, BT_4009, BT_4023, BT_4479 -> Integrase, catalytic domain
BT_0375, BT_0595, BT_1138, BT_1503, BT_1509, BT_1513, BT_1960, BT_2335, BT_2469, BT_2890, BT_2990, BT_4009, BT_4023, BT_4479 -> Integrase, catalytic domain
BT_1509, BT_1960, BT_2890, BT_2990, BT_4023 -> Phage integrase SAM-like domain, and Integrase activity
BT_0375, BT_1138, BT_1503, BT_2469, BT_4009 -> Sub-family of tyrosine recombinases, and Pfam phage integrase family
BT_1962, BT_2321, BT_2322, BT_2445, BT_2484, BT_4739 -> Mixed, incl. Phage integrase, N-terminal SAM-like domain, and Phage integrase SAM-like domain
BT_0066, BT_0462, BT_1451, BT_1452, BT_1485, BT_2654, BT_2659, BT_2660, BT_2861, BT_4233, BT_4234 -> Mixed, incl. Domain of unknown function DUF3868, and Autotransporter beta-domain superfamily
BT_0066, BT_1451, BT_1452, BT_1485, BT_4233, BT_4234 -> Domain of unknown function DUF3868, and Autotransporter beta-domain superfamily
BT_2360, BT_2361, BT_2575, BT_2576, BT_3901a, BT_4509 -> Mixed, incl. Polymerase beta, nucleotidyltransferase, and Helix-turn-helix XRE-family like proteins
BT_1062, BT_1063, BT_1064, BT_1065, BT_1066, BT_1067, BT_1068, BT_1069, BT_1070, BT_1071 -> Mixed, incl. Response to oxygen levels, and ParB/Sulfiredoxin
BT_4590, BT_4591, BT_4593, coaE, BT_4595 -> Mixed, incl. dephospho-CoA kinase activity, and Positive regulation of catalytic activity
BT_1063, BT_1064, BT_1065, BT_1066, BT_1068 -> Mixed, incl. Fimbrial subunit protein, C-terminal, and Domain of unknown function DUF3868
BT_4020, BT_4021, BT_4022, BT_4024, BT_4025, BT_4026, BT_4027, BT_4028, BT_4029, BT_4030 -> Mixed, incl. SinI-like, DNA-binding domain, and Lin1244/Lin1753-like, N-terminal
BT_4024, BT_4025, BT_4026, BT_4027, BT_4028 -> Mixed, incl. SinI-like, DNA-binding domain, and Lin1244/Lin1753-like, N-terminal
BT_0491, BT_0492, BT_0493, BT_0494, BT_0495, BT_0496, BT_0497, BT_0498, BT_1934, BT_1935, BT_1936, BT_1937, BT_1938, BT_1939, BT_2063, BT_2064, BT_2065, BT_2066, BT_2067, BT_2068, BT_2473, BT_2474, BT_2475, BT_2476, BT_2477, BT_2478, BT_2479, BT_2480, BT_2481, BT_2482, BT_3625, BT_3626, BT_3627, BT_3628, BT_3629, BT_3630, BT_3631, BT_3632, BT_3633 -> Mostly uncharacterized, incl. TonB-dependent receptor-like, and Armadillo-type fold
BT_0491, BT_0492, BT_0493, BT_0494, BT_0495, BT_0496, BT_0497, BT_0498, BT_2063, BT_2064, BT_2065, BT_2066, BT_2067, BT_2068, BT_2473, BT_2474, BT_2475, BT_2476, BT_2477, BT_2478, BT_2479, BT_2480, BT_2481, BT_2482, BT_3625, BT_3626, BT_3627, BT_3628, BT_3629, BT_3630, BT_3631, BT_3632, BT_3633 -> Mostly uncharacterized, incl. Heme binding, and CobN/Magnesium Chelatase
BT_0491, BT_0492, BT_0493, BT_0494, BT_0495, BT_0496, BT_0497, BT_0498, BT_2473, BT_2474, BT_2475, BT_2476, BT_2477, BT_2478, BT_2479, BT_2480, BT_2481, BT_2482, BT_3625, BT_3626, BT_3627, BT_3628, BT_3629, BT_3630, BT_3631, BT_3632, BT_3633 -> Mostly uncharacterized, incl. Heme binding, and CobN/Magnesium Chelatase
BT_0491, BT_0492, BT_0493, BT_0494, BT_0495, BT_0496, BT_0497, BT_0498, BT_3625, BT_3626, BT_3627, BT_3628, BT_3629, BT_3630, BT_3631, BT_3632, BT_3633 -> Mixed, incl. CobN/Magnesium Chelatase, and TonB-dependent receptor-like
BT_3625, BT_3626, BT_3627, BT_3628, BT_3629, BT_3630 -> Mixed, incl. Fibrobacter succinogenes major paralogous domain, and ABC transporter-like, ATP-binding domain
BT_0491, BT_0492, BT_0494, BT_0495, BT_0496 -> CobN/Magnesium Chelatase, and MotA/TolQ/ExbB proton channel
BT_2474, BT_2475, BT_2476, BT_2477, BT_2478, BT_2479, BT_2480 -> Porin domain superfamily, and Heme binding
BT_2063, BT_2064, BT_2065, BT_2066, BT_2067, BT_2068 -> Mixed, incl. Amide transmembrane transporter activity, and Short chain dehydrogenase
BT_1934, BT_1935, BT_1936, BT_1937, BT_1938, BT_1939 -> Armadillo-type fold, and Protein of unknown function DUF4876
mltG, BT_0700, BT_0743, tsaD, BT_0943, murB, BT_2001, BT_2003, murA, BT_2006, BT_2007, BT_2008, BT_2010, BT_2207, BT_2208, BT_2501, BT_3443, ftsZ, ftsA, BT_3446, murC, murG, BT_3449, murD, mraY, murE, BT_3453, BT_3454, rsmH, mraZ, murF, BT_3711, BT_3712, ddl, BT_3714, BT_3715, BT_3716, BT_3813, BT_3814, BT_3815, BT_3816, BT_3817, BT_3926, BT_3998, BT_3999, BT_4000, BT_4001, BT_4002 -> Mixed, incl. Peptidoglycan biosynthetic process, and Regulation of cell shape
BT_0701, BT_0702, BT_0703, BT_0705, BT_0922, BT_0923, BT_0924, BT_0925, BT_0926, BT_0927, BT_0928, BT_2096, BT_3290, BT_3291, BT_4674, BT_4675, BT_4676, BT_4677 -> Mixed, incl. Putative beta-lactamase-inhibitor-like, PepSY-like, and Lipid A 3-O-deacylase (PagL)
BT_0922, BT_0923, BT_0924, BT_0925, BT_0926, BT_0927, BT_0928, BT_3290, BT_3291, BT_4674, BT_4675, BT_4676, BT_4677 -> Mixed, incl. Putative beta-lactamase-inhibitor-like, PepSY-like, and Protein of unknown function DUF4738
BT_0922, BT_0923, BT_0924, BT_0925, BT_0926, BT_0927, BT_0928 -> Mixed, incl. Putative beta-lactamase-inhibitor-like, PepSY-like, and Extracellular matrix structural constituent
